Organism: Inquilinus limosus. Proteins placed by automatic annotation (unreviewed entries).

Member: glycerol-3-phosphate dehydrogenase [NAD(P)(+)] (EC 1.1.1.94); glycerol-3-phosphate dehydrogenase (NAD(+)) (EC 1.1.1.8). Genes: gpsA (BWR60_30905, A0A211Z844)
  sn-glycerol 3-phosphate + NAD(+) = dihydroxyacetone phosphate + NADH + H(+) [RHEA:11092]
  sn-glycerol 3-phosphate + NADP(+) = dihydroxyacetone phosphate + NADPH + H(+) [RHEA:11096]

Pathway: glycerophospholipid metabolism (membrane lipid metabolism) in Inquilinus limosus.
